Viral life cycle - HIV-1 - Paucibacter sp. KCTC 42545
KEGG pathway pkt03250
Organism: Paucibacter sp. KCTC 42545 (Prokaryotes > Bacteria > Betaproteobacteria > Roseateles)
The steps and any description are KEGG's general ones. This genome's genes are matched to them by orthology.
Only part of this genome's gene assignments is listed here.
Class: Genetic Information Processing > Information processing in viruses

[Genes]
- AT984_11295: hypothetical protein [K03767; EC 5.2.1.8]
- AT984_19265: hypothetical protein [K03767; EC 5.2.1.8]
